Organism: Populus trichocarpa
Source: MapMan bin assignment (PLAZA 5.0)

Genes assigned to this bin (1):
- LOC7487524 (protein ENHANCED DOWNY MILDEW 2)

MapMan bin: Chromatin organisation > DNA methylation > RNA-independent DNA methylation > ASI1-AIPP1-EDM2 chromatin silencing regulator complex > component EDM2
Identifier: 12.5.2.5.3
Parent bin: Chromatin organisation > DNA methylation > RNA-independent DNA methylation > ASI1-AIPP1-EDM2 chromatin silencing regulator complex
